ADP-L-glycero-beta-D-manno-heptose biosynthesis in Pseudomonas berkeleyensis

Class: Nucleotide-sugar biosynthesis. Proteins placed by automatic annotation (unreviewed entries).

Sub-pathway: ADP-L-glycero-beta-D-manno-heptose from D-glycero-beta-D-manno-heptose 7-phosphate
Step 1 of 4: D-glycero-beta-D-manno-heptose-7-phosphate kinase (EC 2.7.1.167); D-glycero-beta-D-manno-heptose 1-phosphate adenylyltransferase (EC 2.7.7.70). Genes: hldE (HS968_03390, A0A7G5DQU9)
  D-glycero-beta-D-manno-heptose 7-phosphate + ATP = D-glycero-beta-D-manno-heptose 1,7-bisphosphate + ADP + H(+) [RHEA:27473]
  D-glycero-beta-D-manno-heptose 1-phosphate + ATP + H(+) = ADP-D-glycero-beta-D-manno-heptose + diphosphate [RHEA:27465]
